UMP biosynthesis via salvage pathway in Bos grunniens

Class: Pyrimidine metabolism. Proteins placed by automatic annotation (unreviewed entries).

Sub-pathway: UMP from uridine
Step 1 of 1: uridine/cytidine kinase (EC 2.7.1.48). Genes: UCKL1 (A0A8B9XNN1), UCK1 (A0A8C0ABR7)
  uridine + ATP = UMP + ADP + H(+) [RHEA:16825]
  cytidine + ATP = CMP + ADP + H(+) [RHEA:24674]
Step 1 of 1: uridine/cytidine kinase (EC 2.7.1.48). Genes: UCKL1 (A0A8B9XKD6), UCK2 (A0A8C0A3V7)
  cytidine + ATP = CMP + ADP + H(+) [RHEA:24674]
  uridine + ATP = UMP + ADP + H(+) [RHEA:16825]

Sub-pathway: uracil from uridine (phosphorylase route)
Step 1 of 1: uridine phosphorylase (EC 2.4.2.3); pyrimidine-nucleoside phosphorylase (EC 2.4.2.2). Genes: UPP2 (A0A8B9X0U5), UPP1 (A0A8B9YHI1)
  uridine + phosphate = alpha-D-ribose 1-phosphate + uracil [RHEA:24388]
Step 1 of 1: uridine phosphorylase (EC 2.4.2.3); pyrimidine-nucleoside phosphorylase (EC 2.4.2.2). Genes: UPP2 (A0A8B9X4V9)
  uridine + phosphate = alpha-D-ribose 1-phosphate + uracil [RHEA:24388]
  2'-deoxyuridine + phosphate = 2-deoxy-alpha-D-ribose 1-phosphate + uracil [RHEA:22824]
